CTP biosynthesis via salvage pathway in Borreliella valaisiana VS116

Class: Pyrimidine metabolism. Proteins placed by automatic annotation (unreviewed entries).

Sub-pathway: CTP from cytidine
Step 1 of 3: uridine/cytidine kinase (EC 2.7.1.48). Genes: udk (BVAVS116_0013, D6RWL6)
  uridine + ATP = UMP + ADP + H(+) [RHEA:16825]
  cytidine + ATP = CMP + ADP + H(+) [RHEA:24674]
